Organism: Vitis vinifera

Inferred computationally, by protein orthology, from the curated rice pathway; names of forms and residue numbers follow that pathway's proteins.

Steps in order:

Step 1: homoserine kinase
Reaction: homoserine + ATP => O-phospho-L-homoserine + ADP
Compartment: plastid stroma
Catalyst: Vitvi11g01504 [cytosol], homoserine kinase activity (EC 2.7.1.39)
Where:
  homoserine = L-homoserine
Follows, from another pathway: homoserine dehydrogenase
Next: step 2

Step 2: threonine synthase
Reaction: O-phospho-L-homoserine + H2O => Pi + L-Thr
Compartment: cytosol
Catalyst: Homologues of threonine synthase (LOC_OS01G49890.1), threonine synthase activity (EC 4.2.3.1)
Where:
  L-Thr = L-threonine zwitterion
  Homologues of threonine synthase (LOC_OS01G49890.1) = any of Vitvi11g00130, Vitvi04g01914

Genes (3): Vitvi04g01914, Vitvi11g00130, Vitvi11g01504

Pathway: Threonine biosynthesis from homoserine
Plant Reactome R-VVN-1119262; GO: L-threonine biosynthetic process (GO:0009088)

Part of: Amino acid biosynthesis